L-threonine degradation via oxydo-reductase pathway in Salinispira pacifica

Class: Amino-acid degradation. Proteins placed by automatic annotation (unreviewed entries).

Sub-pathway: glycine from L-threonine
Step 2 of 2: glycine C-acetyltransferase (EC 2.3.1.29). Genes: kbl (L21SP2_1334, V5WG09)
  glycine + acetyl-CoA = (2S)-2-amino-3-oxobutanoate + CoA [RHEA:20736]
